Wnt signaling pathway - Paramacrobiotus metropolitanus
KEGG pathway pmeo04310
Organism: Paramacrobiotus metropolitanus (Eukaryotes > Animals > other Ecdysozoa > Tardigrades)
The steps and any description are KEGG's general ones. This genome's genes are matched to them by orthology.
Only part of this genome's gene assignments is listed here.
Class: Environmental Information Processing > Signal transduction

Wnt proteins are secreted morphogens that are required for basic developmental processes, such as cell-fate specification, progenitor-cell proliferation and the control of asymmetric cell division, in many different species and organs. There are at least three different Wnt pathways: the canonical pathway, the planar cell polarity (PCP) pathway and the Wnt/Ca2+ pathway. In the canonical Wnt pathway, the major effect of Wnt ligand binding to its receptor is the stabilization of cytoplasmic beta-catenin through inhibition of the bea-catenin degradation complex. Beta-catenin is then free to enter the nucleus and activate Wnt-regulated genes through its interaction with TCF (T-cell factor) family transcription factors and concomitant recruitment of coactivators. Planar cell polarity (PCP) signaling leads to the activation of the small GTPases RHOA (RAS homologue gene-family member A) and RAC1, which activate the stress kinase JNK (Jun N-terminal kinase) and ROCK (RHO-associated coiled-coil-containing protein kinase 1) and leads to remodelling of the cytoskeleton and changes in cell adhesion and motility. WNT-Ca2+ signalling is mediated through G proteins and phospholipases and leads to transient increases in cytoplasmic free calcium that subsequently activate the kinase PKC (protein kinase C) and CAMKII (calcium calmodulin mediated kinase II) and the phosphatase calcineurin.

Interactions and regulation (reference wiring, genes placed by orthology):
  129581884 [PORCN] activates 129589741 [WNT2] group (129589741 [WNT2], 129597705 [WNT5], 129586342 [WNT9], 129583556 [WNT11], 129580670 [WNT16]).
  129589741 [WNT2] group activates 129582685 [FZD4]/129599227 [FZD5_8]/129588129 [FZD1_7].
  129599341 [APCDD1] inhibits 129589741 [WNT2] group.
  129582573 [SIAH1] binds 129584043 [CACYBP]/129584074 [CACYBP].
  129584043 [CACYBP]/129584074 [CACYBP] binds 129581610 [SKP1].
  129581610 [SKP1] binds 129591199 [TBL1].
  129584553 [RHOA] acts indirectly on 129593806 [JNK].
  129583556 [WNT11] activates 129582685 [FZD4]/129599227 [FZD5_8]/129588129 [FZD1_7].
  129582685 [FZD4]/129599227 [FZD5_8]/129588129 [FZD1_7] binds 129592118 [GPC4], 129590804 [ROR2] and 129602768 [RYK].
  129582135 [RAC1] activates 129593806 [JNK].
  129597705 [WNT5] activates 129582685 [FZD4]/129599227 [FZD5_8]/129588129 [FZD1_7].
  129582685 [FZD4]/129599227 [FZD5_8]/129588129 [FZD1_7] acts indirectly on 129591229 [PLCB].
  129591229 [PLCB] is linked to 129582883 [CAMK2], 129600448 [PPP3C] group (129600448 [PPP3C], 129601639 [PPP3C], 129583566 [PPP3R], 129590071 [PPP3R]) and 129587549 [PRKCA] via Calcium cation.

Genes:
  129581884: O-palmitoleoyl transferase [K00181; EC 2.3.1.250]
  129589741: wingless-type MMTV integration site family, member 2 [K00182]
  129597705: wingless-type MMTV integration site family, member 5 [K00444]
  129586342: wingless-type MMTV integration site family, member 9 [K01064]
  129583556: wingless-type MMTV integration site family, member 11 [K01384]
  129580670: wingless-type MMTV integration site family, member 16 [K01558]
  129582685: frizzled 4 [K02354]
  129599227: LOW QUALITY PROTEIN: frizzled-8-like [K02375]
  129588129: frizzled 1/7 [K02432]
  129587549: classical protein kinase C alpha type [K02677; EC 2.7.11.13]
  129581610: S-phase kinase-associated protein 1-like [K03094]
  129602152: casein kinase II subunit alpha [K03097; EC 2.7.11.1]
  129583735: E3 ubiquitin-protein ligase RBX1 [K03868; EC 2.3.2.32]
  129586975: cAMP-dependent protein kinase catalytic subunit 1-like [K04345; EC 2.7.11.11]
  129600448: serine/threonine-protein phosphatase 2B catalytic subunit gamma isoform-like isoform X1 [K04348; EC 3.1.3.16]
  129601639: protein phosphatase 3 catalytic subunit alpha-like [K04348; EC 3.1.3.16]
  129582135: ras-related C3 botulinum toxin substrate 1 [K04392]
  129593806: mitogen-activated protein kinase 8/9/10 (c-Jun N-terminal kinase) [K04440; EC 2.7.11.24]
  129599870: transcription factor AP-1 [K04448]
  129585369: C-terminal binding protein [K04496; EC 1.1.1.428]
  129585465: groucho [K04497]
  129597751: RuvB-like protein 1 [K04499; EC 5.6.2.4]
  129582573: E3 ubiquitin-protein ligase SIAH1 [K04506; EC 2.3.2.27]
  129584043: calcyclin-binding protein-like [K04507]
  129584074: LOW QUALITY PROTEIN: calcyclin-binding protein-like [K04507]
  129591199: transducin (beta)-like 1 [K04508]
  129584553: ras-like GTP-binding protein RHO [K04513]
  129582883: calcium/calmodulin-dependent protein kinase (CaM kinase) II [K04515; EC 2.7.11.17]
  129590804: receptor tyrosine kinase-like orphan receptor 2 [K05123; EC 2.7.10.1]
  129602768: RYK receptor-like tyrosine kinase [K05128; EC 2.7.10.1]
  129591229: 1-phosphatidylinositol 4,5-bisphosphate phosphodiesterase beta-1-like [K05858; EC 3.1.4.11]
  129583566: calcineurin subunit B type 1 [K06268]
  129590071: calcineurin subunit B type 1-like [K06268]
  129592118: glypican 4 [K08110]
  129598848: casein kinase 1, alpha [K08957; EC 2.7.11.1]
  129597556: casein kinase 1, epsilon [K08960; EC 2.7.11.1]
  129591641: LOW QUALITY PROTEIN: NAD-dependent protein deacetylase sirtuin-1-like [K11411; EC 2.3.1.286]
  129593532: catenin delta-2 [K23491]
  129599341: protein APCDD1 [K25812]
